One subsystem of EMBL GEMs Caballeronia sordidicola, a genome-scale metabolic model of Caballeronia sordidicola: 10 reactions and 19 genes.
The model file names no subsystems; reactions are grouped by the subsystem or pathway that their identifiers have in BiGG, VMH, KEGG or MetaCyc, so a group may be only a fragment of its pathway.

1. Alanine glyoxylate aminotransferase  irreversible, EC 2.6.1.44
   L-Alanine + Glyoxylate ⇌ Glycine + Pyruvate  (cytosol)
   Genes: WP_060818751.1

2. Glycine hydroxymethyltransferase, reversible, EC 2.1.2.1
   L-Serine + 5,6,7,8-Tetrahydrofolate ⇌ Glycine + H2O + 5,10-Methylenetetrahydrofolate  (cytosol)
   Genes: WP_060817835.1 or WP_060858018.1

3. Glycine C-acetyltransferase, EC 2.3.1.37
   Acetyl-CoA + Glycine ⇌ L-2-Amino-3-oxobutanoate + Coenzyme A  (cytosol)
   Genes: WP_060818348.1

4. D-serine dehydrogenase
   Nicotinamide adenine dinucleotide phosphate + D-Serine ⇌ 2-Aminomalonate semialdehyde + H+ + Nicotinamide adenine dinucleotide phosphate - reduced  (cytosol)
   Genes: WP_060858017.1

5. L-serine dehydrogenase, EC 1.1.1.276
   Nicotinamide adenine dinucleotide phosphate + L-Serine ⇌ 2-Aminomalonate semialdehyde + H+ + Nicotinamide adenine dinucleotide phosphate - reduced  (cytosol)
   Genes: WP_060818066.1 or WP_060858017.1

6. Phosphoglycerate dehydrogenase, EC 1.1.1.95
   3-Phospho-D-glycerate + Nicotinamide adenine dinucleotide → 3-Phosphohydroxypyruvate + H+ + Nicotinamide adenine dinucleotide - reduced  (cytosol)
   Genes: WP_060817550.1 or WP_060817781.1 or WP_082850389.1 or WP_082850481.1

7. Phosphoserine transaminase, EC 2.6.1.52
   3-Phosphohydroxypyruvate + L-Glutamate → 2-Oxoglutarate + O-Phospho-L-serine  (cytosol)
   Genes: WP_060856096.1

8. Phosphoserine phosphatase (L-serine), EC 3.1.3.3
   H2O + O-Phospho-L-serine → Phosphate + L-Serine  (cytosol)
   Genes: WP_060818675.1 or WP_060856350.1

9. L-serine deaminase, EC 4.3.1.19
   L-Serine → Ammonium + Pyruvate  (cytosol)
   Genes: WP_060817252.1 or WP_060817645.1 or WP_060857175.1 or WP_060858103.1

10. L-threonine dehydrogenase, EC 1.1.1.103
   Nicotinamide adenine dinucleotide + L-Threonine → L-2-Amino-3-oxobutanoate + H+ + Nicotinamide adenine dinucleotide - reduced  (cytosol)
   Genes: WP_060818347.1 or WP_099050596.1

Subsystem: Glycine and Serine Metabolism